Cell cycle organisation > DNA replication > preinitiation > MCM replicative DNA helicase complex > component MCM2
Solanum tuberosum, MapMan bin assignment (PLAZA 5.0)

Identifier: 13.2.1.2.1
Parent bin: Cell cycle organisation > DNA replication > preinitiation > MCM replicative DNA helicase complex

Genes assigned to this bin (1):
- LOC102589508 (DNA replication licensing factor MCM2)
